Glycerophospholipid metabolism in Rubneribacter badeniensis

Class: Membrane lipid metabolism. Proteins placed by automatic annotation (unreviewed entries).

Member: glycerol-3-phosphate dehydrogenase [NAD(P)(+)] (EC 1.1.1.94); glycerol-3-phosphate dehydrogenase (NAD(+)) (EC 1.1.1.8). Genes: gpsA (C2L80_09540, A0A2K2U3M5)
  sn-glycerol 3-phosphate + NAD(+) = dihydroxyacetone phosphate + NADH + H(+) [RHEA:11092]
  sn-glycerol 3-phosphate + NADP(+) = dihydroxyacetone phosphate + NADPH + H(+) [RHEA:11096]
